Steroid biosynthesis in Egretta garzetta

Class: Lipid metabolism. Proteins placed by automatic annotation (unreviewed entries).

Other members. Genes: Z169_01727 (A0A091JUP9)
